L-tryptophan biosynthesis in Tritonibacter multivorans

Class: Amino-acid biosynthesis. Proteins placed by automatic annotation (unreviewed entries).

Sub-pathway: L-tryptophan from chorismate
Step 1 of 5: anthranilate synthase (EC 4.1.3.27). Genes: trpE (TRM7557_03603, A0A0N7M0Y7)
  chorismate + L-glutamine = anthranilate + pyruvate + L-glutamate + H(+) [RHEA:21732]
Step 2 of 5: anthranilate phosphoribosyltransferase (EC 2.4.2.18). Genes: trpD (TRM7557_03598, A0A0P1GID0)
  N-(5-phospho-beta-D-ribosyl)anthranilate + diphosphate = 5-phospho-alpha-D-ribose 1-diphosphate + anthranilate [RHEA:11768]
Step 3 of 5: phosphoribosylanthranilate isomerase (EC 5.3.1.24). Genes: trpF (TRM7557_00534, A0A0N7LYT2)
  N-(5-phospho-beta-D-ribosyl)anthranilate = 1-(2-carboxyphenylamino)-1-deoxy-D-ribulose 5-phosphate [RHEA:21540]
Step 4 of 5: indole-3-glycerol-phosphate synthase (EC 4.1.1.48). Genes: trpC (TRM7557_03596, A0A0P1GIB1)
  1-(2-carboxyphenylamino)-1-deoxy-D-ribulose 5-phosphate + H(+) = (1S,2R)-1-C-(indol-3-yl)glycerol 3-phosphate + CO2 + H2O [RHEA:23476]
Step 5 of 5: tryptophan synthase (EC 4.2.1.20). Genes: trpB (TRM7557_00532, A0A0P1G1P2), trpA (TRM7557_00524, A0A0P1G1W9)
  (1S,2R)-1-C-(indol-3-yl)glycerol 3-phosphate + L-serine = D-glyceraldehyde 3-phosphate + L-tryptophan + H2O [RHEA:10532]
